Pathway: Carbon fixation pathways in prokaryotes - Paenibacillus stellifer
KEGG pathway pste00720
Organism: Paenibacillus stellifer (Prokaryotes > Bacteria > Bacilli > Paenibacillus)
Derived from the reference map by orthology, which does not show that the pathway is active here.
Only part of this genome's gene assignments is listed here.
Class: Metabolism > Energy metabolism

[Phosphate acetyltransferase-acetate kinase pathway, acetyl-CoA => acetate (module M00579, complete in this genome)]
Step 1: Acetyl-CoA <=> Acetyl phosphate. Acetyl-CoA + Orthophosphate <=> CoA + Acetyl phosphate (R00230, EC 2.3.1.8). Catalysed by putative phosphotransacetylase: PSTEL_16030.
Step 2: Acetyl phosphate <=> Acetate. ATP + Acetate <=> ADP + Acetyl phosphate (R00315, EC 2.7.2.1). Catalysed by acetate kinase: PSTEL_17290.

[Reductive citrate cycle (Arnon-Buchanan cycle) (module M00173, partly present)]
Step 1: Acetyl-CoA => Pyruvate. 2 Reduced ferredoxin + Acetyl-CoA + CO2 + 2 H+ <=> 2 Oxidized ferredoxin + Pyruvate + CoA (R01196, EC 1.2.7.1). Catalysed by pyruvate ferredoxin oxidoreductase alpha subunit: PSTEL_15965; pyruvate ferredoxin oxidoreductase gamma subunit: PSTEL_15970.
Step 2: Pyruvate => Phosphoenolpyruvate. Reaction R00199 or R00206.
Step 3: Phosphoenolpyruvate => Oxaloacetate. Orthophosphate + Oxaloacetate <=> H2O + Phosphoenolpyruvate + CO2 (R00345, EC 4.1.1.31). Catalysed by phosphoenolpyruvate carboxylase: PSTEL_23835.
Step 4: Oxaloacetate => (S)-Malate. Reaction R00342.
Step 5: (S)-Malate <=> Fumarate. (S)-Malate <=> Fumarate + H2O (R01082, EC 4.2.1.2). Catalysed by fumarate hydratase, class I: PSTEL_10090; fumarate hydratase, class II: PSTEL_08470.
Step 6: Fumarate <=> Succinate. Quinone + Succinate <=> Hydroquinone + Fumarate (R02164, EC 1.3.5.1). Catalysed by succinate dehydrogenase flavoprotein subunit: sdhA (PSTEL_21675); succinate dehydrogenase iron-sulfur subunit: sdhB (PSTEL_21670); succinate dehydrogenase cytochrome b subunit: PSTEL_21680.
Step 7: Succinate => Succinyl-CoA. ATP + Succinate + CoA <=> ADP + Orthophosphate + Succinyl-CoA (R00405, EC 6.2.1.5). Catalysed by succinyl-CoA synthetase alpha subunit: PSTEL_16505; succinyl-CoA synthetase beta subunit: sucC (PSTEL_16510).
Step 8: Succinyl-CoA => 2-Oxoglutarate. Reaction R01197.
Step 9: 2-Oxoglutarate => Isocitrate. Isocitrate + NADP+ <=> 2-Oxoglutarate + CO2 + NADPH + H+ (R00267, EC 1.1.1.42). Catalysed by isocitrate dehydrogenase: PSTEL_10050.
Step 10: Isocitrate => cis-Aconitate. Isocitrate <=> cis-Aconitate + H2O (R01900, EC 4.2.1.3). Catalysed by aconitate hydratase: PSTEL_03405.
Step 11: cis-Aconitate => Citrate. Citrate <=> cis-Aconitate + H2O (R01325, EC 4.2.1.3). Catalysed by aconitate hydratase: PSTEL_03405.
Step 12: Citrate => (3S)-Citryl-CoA. Reaction R01322.
Step 13: (3S)-Citryl-CoA => Oxaloacetate + Acetyl-CoA. Reaction R00354.

[Further reactions]
* Acetyl-CoA => Malonyl-CoA. ATP + Acetyl-CoA + HCO3- <=> ADP + Orthophosphate + Malonyl-CoA (R00742, EC 6.4.1.2). Catalysed by acetyl-CoA carboxylase, biotin carboxylase subunit: PSTEL_18260; acetyl-CoA carboxylase carboxyl transferase subunit alpha: PSTEL_10010; acetyl-CoA carboxylase carboxyl transferase subunit beta: PSTEL_10005.
* Acetoacetyl-CoA => Acetyl-CoA. 2 Acetyl-CoA <=> CoA + Acetoacetyl-CoA (R00238, EC 2.3.1.9). Catalysed by acetyl-CoA C-acetyltransferase: PSTEL_13885.
* CO2 => Formate. CO2 + Hydrogen <=> Formate (R12754, EC 1.17.98.5). Catalysed by formate dehydrogenase (hydrogenase) / hydrogen-dependent carbon dioxide reductase: PSTEL_13345.
* Formate + Tetrahydrofolate => 10-Formyltetrahydrofolate. Tetrahydrofolate + Formate + ATP <=> ADP + Orthophosphate + 10-Formyltetrahydrofolate (R00943, EC 6.3.4.3). Catalysed by formate--tetrahydrofolate ligase: PSTEL_25460.
* 10-Formyltetrahydrofolate => 5,10-Methenyltetrahydrofolate. 5,10-Methenyltetrahydrofolate + H2O <=> 10-Formyltetrahydrofolate + H+ (R01655, EC 3.5.4.9). Catalysed by methylenetetrahydrofolate dehydrogenase (NADP+) / methenyltetrahydrofolate cyclohydrolase: PSTEL_18235.
* 5,10-Methenyltetrahydrofolate => 5,10-Methylenetetrahydrofolate. 5,10-Methylenetetrahydrofolate + NADP+ <=> 5,10-Methenyltetrahydrofolate + NADPH (R01220, EC 1.5.1.5). Catalysed by methylenetetrahydrofolate dehydrogenase (NADP+) / methenyltetrahydrofolate cyclohydrolase: PSTEL_18235.
* Acetate => Acetyl-CoA. ATP + Acetate + CoA <=> AMP + Diphosphate + Acetyl-CoA (R00235, EC 6.2.1.1). Catalysed by acetyl-CoA synthetase: PSTEL_05335.

[Modules complete in this genome]
* Phosphate acetyltransferase-acetate kinase pathway, acetyl-CoA => acetate (M00579)
